Riboflavin metabolism in Sulfurospirillum barnesii SES 3
Subsystem of EMBL GEMs Sulfurospirillum barnesii SES 3, a genome-scale metabolic model of Sulfurospirillum barnesii SES 3. It holds 3 reactions and 3 genes.
The model file names no subsystems; reactions are grouped by the subsystem or pathway that their identifiers have in BiGG, VMH, KEGG or MetaCyc, so a group may be only a fragment of its pathway.

reaction | equation | compartment | EC | gene rule | PMID
ACP1 FMN | FMN + H2O -> Phosphate + Riboflavin | cytosol | 3.1.3.2 | WP_014768428.1 | -
GTP cyclohydrolase II | GTP + 3 H2O -> Formate + 2 H+ + Diphosphate + 2 5 Diamino 6 hydroxy 4 5 phosphoribosylamino pyrimidine | cytosol | - | WP_014768623.1 | -
Diaminohydroxyphosphoribosylaminopyrimidine deaminase | H+ + H2O + 2 5 Diamino 6 hydroxy 4 5 phosphoribosylamino pyrimidine -> 5-Amino-6-(5'-phosphoribosylamino)uracil + Ammonium | cytosol | - | WP_014768478.1 | -

Genes: WP_014768428.1, WP_014768478.1, WP_014768623.1